Organism: Mesorhizobium hungaricum. Proteins placed by automatic annotation (unreviewed entries).

Member: N-acetylmuramic acid 6-phosphate etherase (EC 4.2.1.126). Genes: murQ (QV13_19915, A0A1C2DKG1)
  N-acetyl-D-muramate 6-phosphate + H2O = N-acetyl-D-glucosamine 6-phosphate + (R)-lactate [RHEA:26410]

Pathway: N-acetylmuramate degradation (amino-sugar metabolism) in Mesorhizobium hungaricum.
